Carbohydrate metabolism > nucleotide sugar biosynthesis > UDP-D-glucuronic acid biosynthesis > myo-inositol oxidation pathway (MIOP) > multifunctional UDP-monosaccharide pyrophosphorylase
Brassica rapa, MapMan bin assignment (PLAZA 5.0)

Identifier: 3.13.3.2.3
Parent bin: Carbohydrate metabolism > nucleotide sugar biosynthesis > UDP-D-glucuronic acid biosynthesis > myo-inositol oxidation pathway (MIOP)

Genes assigned to this bin (1):
- BraA09t40966Z
